A KEGG organism pathway
Organism: Thiomicrospira cyclica (Prokaryotes > Bacteria > other Gammaproteobacteria > Thiomicrospira)
Derived from the reference map by orthology, which does not show that the pathway is active here.

Reaction sequence 1 (genes listed for only part of it)
Step 1: D-Glucose 1-phosphate => dTDP-glucose. Reaction R02328. No gene is listed for this step.
Step 2: dTDP-glucose => dTDP-4-oxo-6-deoxy-D-glucose. dTDP-glucose <=> dTDP-4-oxo-6-deoxy-D-glucose + H2O (R06513, EC 4.2.1.46). Catalysed by dTDP-glucose 4,6-dehydratase: Thicy_0976.
Step 3: dTDP-4-oxo-6-deoxy-D-glucose <=> dTDP-4-dehydro-beta-L-rhamnose (R06514, EC 5.1.3.13). Catalysed by dTDP-4-dehydrorhamnose 3,5-epimerase: Thicy_0978.
Step 4: dTDP-4-dehydro-beta-L-rhamnose => dTDP-L-rhamnose. dTDP-L-rhamnose + NADP+ <=> dTDP-4-dehydro-beta-L-rhamnose + NADPH + H+ (R02777, EC 1.1.1.133). Catalysed by dTDP-4-dehydrorhamnose reductase: Thicy_0977.

Name of this pathway: Polyketide sugar unit biosynthesis - Thiomicrospira cyclica
KEGG pathway tcy00523
Class: Metabolism > Metabolism of terpenoids and polyketides
